# Valine, leucine and isoleucine degradation - Vulcanisaeta moutnovskia
KEGG pathway vmo00280
Organism: Vulcanisaeta moutnovskia (Prokaryotes > Archaea > Thermoproteota > Vulcanisaeta)
Genes are placed on KEGG's reference pathway by orthology. The organism may not use every step.
Class: Metabolism > Amino acid metabolism

## Reactions
L-Leucine <=> 4-Methyl-2-oxopentanoate. L-Leucine + 2-Oxoglutarate <=> 4-Methyl-2-oxopentanoate + L-Glutamate (R01090, EC 2.6.1.42). Catalysed by branched-chain amino acid aminotransferase: VMUT_0738.
Enzyme N6-(dihydrolipoyl)lysine => Enzyme N6-(lipoyl)lysine. Enzyme N6-(dihydrolipoyl)lysine + NAD+ <=> Enzyme N6-(lipoyl)lysine + NADH + H+ (R07618, EC 1.8.1.4). Catalysed by dihydrolipoyl dehydrogenase: VMUT_0947.
(R)-Methylmalonyl-CoA <=> Succinyl-CoA (R00833, EC 5.4.99.2). Catalysed by methylmalonyl-CoA mutase, N-terminal domain: VMUT_0924; methylmalonyl-CoA mutase, C-terminal domain: VMUT_0925.
2-Methylacetoacetyl-CoA => Propanoyl-CoA + Acetyl-CoA. Propanoyl-CoA + Acetyl-CoA <=> CoA + 2-Methylacetoacetyl-CoA (R00927, EC 2.3.1.16). Catalysed by acetyl-CoA acyltransferase: VMUT_0646.
Acetyl-CoA <=> Acetoacetyl-CoA. 2 Acetyl-CoA <=> CoA + Acetoacetyl-CoA (R00238, EC 2.3.1.16, 2.3.1.9). Catalysed by acetyl-CoA C-acetyltransferase: VMUT_0215, VMUT_0378, VMUT_1227, VMUT_1228, VMUT_1376, VMUT_2294; acetyl-CoA acyltransferase: VMUT_0646.
Acetyl-CoA + Acetoacetyl-CoA => (S)-3-Hydroxy-3-methylglutaryl-CoA. (S)-3-Hydroxy-3-methylglutaryl-CoA + CoA <=> Acetyl-CoA + H2O + Acetoacetyl-CoA (R01978, EC 2.3.3.10). Catalysed by hydroxymethylglutaryl-CoA synthase: VMUT_0420.
(S)-3-Hydroxyisobutyrate <=> (S)-Methylmalonate semialdehyde. (S)-3-Hydroxyisobutyrate + NAD+ <=> (S)-Methylmalonate semialdehyde + NADH + H+ (R05066, EC 1.1.1.31). Catalysed by 3-hydroxyisobutyrate dehydrogenase: VMUT_0881, VMUT_0951.
(S)-Methylmalonate semialdehyde => Methylmalonate. (S)-Methylmalonate semialdehyde + NAD+ + H2O <=> Methylmalonate + NADH + H+ (R03869, EC 1.2.1.3). Catalysed by aldehyde dehydrogenase (NAD+): VMUT_1167.
Acetoacetate => Acetoacetyl-CoA. ATP + Acetoacetate + CoA <=> AMP + Diphosphate + Acetoacetyl-CoA (R01357, EC 6.2.1.16). Catalysed by acetoacetyl-CoA synthetase: VMUT_0761.
L-Valine <=> 3-Methyl-2-oxobutanoic acid. L-Valine + 2-Oxoglutarate <=> 3-Methyl-2-oxobutanoic acid + L-Glutamate (R01214, EC 2.6.1.42). Catalysed by branched-chain amino acid aminotransferase: VMUT_0738.
2-Methyl-3-oxopropanoate => Propanoyl-CoA. 2-Methyl-3-oxopropanoate + CoA + NAD+ <=> Propanoyl-CoA + CO2 + NADH + H+ (R00922, EC 1.2.1.27). Catalysed by malonate-semialdehyde dehydrogenase (acetylating) / methylmalonate-semialdehyde dehydrogenase: VMUT_1178.
L-Isoleucine <=> (S)-3-Methyl-2-oxopentanoic acid. L-Isoleucine + 2-Oxoglutarate <=> (S)-3-Methyl-2-oxopentanoic acid + L-Glutamate (R02199, EC 2.6.1.42). Catalysed by branched-chain amino acid aminotransferase: VMUT_0738.
